Valine, leucine and isoleucine degradation - Callorhinchus milii (elephant shark)
KEGG pathway cmk00280
Organism: Callorhinchus milii (elephant shark) (Eukaryotes > Animals > other Vertebrates > Cartilaginous fishes)
Projected from a reference pathway through KEGG orthologs, so not all of it need apply to this organism.
Class: Metabolism > Amino acid metabolism

## Leucine degradation, leucine => acetoacetate + acetyl-CoA (module M00036, complete in this genome)
(1) L-Leucine <=> 4-Methyl-2-oxopentanoate. L-Leucine + 2-Oxoglutarate <=> 4-Methyl-2-oxopentanoate + L-Glutamate (R01090, EC 2.6.1.42). Catalysed by branched-chain amino acid aminotransferase: bcat1 (103181086), bcat2 (103190155).
(2) 4-Methyl-2-oxopentanoate + Enzyme N6-(lipoyl)lysine => [Dihydrolipoyllysine-residue (2-methylpropanoyl)transferase] S-(3-methylbutanoyl)dihydrolipoyllysine. 4-Methyl-2-oxopentanoate + Thiamin diphosphate <=> 3-Methyl-1-hydroxybutyl-ThPP + CO2 (R07601, EC 1.2.4.4). Catalysed by 2-oxoisovalerate dehydrogenase E1 component subunit alpha: bckdha (103172759); 2-oxoisovalerate dehydrogenase E1 component subunit beta: bckdhb (103186186). Then: 3-Methyl-1-hydroxybutyl-ThPP + Enzyme N6-(lipoyl)lysine <=> [Dihydrolipoyllysine-residue (2-methylpropanoyl)transferase] S-(3-methylbutanoyl)dihydrolipoyllysine + Thiamin diphosphate (R07602, EC 1.2.4.4). Catalysed by 2-oxoisovalerate dehydrogenase E1 component subunit alpha: bckdha; 2-oxoisovalerate dehydrogenase E1 component subunit beta: bckdhb.
(3) [Dihydrolipoyllysine-residue (2-methylpropanoyl)transferase] S-(3-methylbutanoyl)dihydrolipoyllysine => 3-Methylbutanoyl-CoA + Enzyme N6-(dihydrolipoyl)lysine. 3-Methylbutanoyl-CoA + Enzyme N6-(dihydrolipoyl)lysine <=> CoA + [Dihydrolipoyllysine-residue (2-methylpropanoyl)transferase] S-(3-methylbutanoyl)dihydrolipoyllysine (R04097, EC 2.3.1.168). Catalysed by 2-oxoisovalerate dehydrogenase E2 component (dihydrolipoyl transacylase): dbt (103184741).
(4) Enzyme N6-(dihydrolipoyl)lysine => Enzyme N6-(lipoyl)lysine. Enzyme N6-(dihydrolipoyl)lysine + NAD+ <=> Enzyme N6-(lipoyl)lysine + NADH + H+ (R07618, EC 1.8.1.4). Catalysed by dihydrolipoyl dehydrogenase: dldh (103189342).
(5) From the product of step 3: 3-Methylbutanoyl-CoA => 3-Methylcrotonyl-CoA. 3-Methylbutanoyl-CoA + FAD <=> 3-Methylcrotonyl-CoA + FADH2 (R04095, EC 1.3.8.4, 1.3.8.7). Catalysed by acyl-CoA dehydrogenase: acadm (103174736); isovaleryl-CoA dehydrogenase: ivd (103176193).
(6) 3-Methylcrotonyl-CoA => 3-Methylglutaconyl-CoA. ATP + 3-Methylcrotonyl-CoA + HCO3- <=> ADP + Orthophosphate + 3-Methylglutaconyl-CoA (R04138, EC 6.4.1.4). Catalysed by 3-methylcrotonyl-CoA carboxylase alpha subunit: mccc1 (103187990); 3-methylcrotonyl-CoA carboxylase beta subunit: mccc2 (103182695), si:ch211-198n5.11 (103189135).
(7) 3-Methylglutaconyl-CoA <=> (S)-3-Hydroxy-3-methylglutaryl-CoA. (S)-3-Hydroxy-3-methylglutaryl-CoA <=> 3-Methylglutaconyl-CoA + H2O (R02085, EC 4.2.1.18). Catalysed by methylglutaconyl-CoA hydratase: auh (103182861).
(8) (S)-3-Hydroxy-3-methylglutaryl-CoA => Acetoacetate. (S)-3-Hydroxy-3-methylglutaryl-CoA <=> Acetyl-CoA + Acetoacetate (R01360, EC 4.1.3.4). Catalysed by hydroxymethylglutaryl-CoA lyase: hmgcl (103188695), hmgcll1 (103179011).

## Propanoyl-CoA metabolism, propanoyl-CoA => succinyl-CoA (module M00741, complete in this genome)
(1) Propanoyl-CoA => (S)-Methylmalonyl-CoA. ATP + Propanoyl-CoA + HCO3- <=> ADP + Orthophosphate + (S)-Methylmalonyl-CoA (R01859, EC 6.4.1.3). Catalysed by propionyl-CoA carboxylase alpha subunit: pcca (103186998); propionyl-CoA carboxylase beta subunit: pccb (103174815).
(2) (S)-Methylmalonyl-CoA <=> (R)-Methylmalonyl-CoA. (R)-Methylmalonyl-CoA <=> (S)-Methylmalonyl-CoA (R02765, EC 5.1.99.1). Catalysed by methylmalonyl-CoA/ethylmalonyl-CoA epimerase: mcee (103179162).
(3) (R)-Methylmalonyl-CoA <=> Succinyl-CoA (R00833, EC 5.4.99.2). Catalysed by methylmalonyl-CoA mutase: mmut (103184982).

## Further reactions
  3-Methyl-2-oxobutanoic acid + Thiamin diphosphate => 2-Methyl-1-hydroxypropyl-ThPP. 3-Methyl-2-oxobutanoic acid + Thiamin diphosphate <=> 2-Methyl-1-hydroxypropyl-ThPP + CO2 (R07599, EC 1.2.4.4). Catalysed by 2-oxoisovalerate dehydrogenase E1 component subunit alpha: bckdha; 2-oxoisovalerate dehydrogenase E1 component subunit beta: bckdhb.
  2-Methyl-1-hydroxypropyl-ThPP + Enzyme N6-(lipoyl)lysine <=> [Dihydrolipoyllysine-residue (2-methylpropanoyl)transferase] S-(2-methylpropanoyl)dihydrolipoyllysine + Thiamin diphosphate (R07600, EC 1.2.4.4). Catalysed by 2-oxoisovalerate dehydrogenase E1 component subunit alpha: bckdha; 2-oxoisovalerate dehydrogenase E1 component subunit beta: bckdhb.
  (S)-3-Methyl-2-oxopentanoic acid + Thiamin diphosphate => 2-Methyl-1-hydroxybutyl-ThPP. (S)-3-Methyl-2-oxopentanoic acid + Thiamin diphosphate <=> 2-Methyl-1-hydroxybutyl-ThPP + CO2 (R07603, EC 1.2.4.4). Catalysed by 2-oxoisovalerate dehydrogenase E1 component subunit alpha: bckdha; 2-oxoisovalerate dehydrogenase E1 component subunit beta: bckdhb.
  Enzyme N6-(lipoyl)lysine + 2-Methyl-1-hydroxybutyl-ThPP => [Dihydrolipoyllysine-residue (2-methylpropanoyl)transferase] S-(2-methylbutanoyl)dihydrolipoyllysine + Thiamin diphosphate. 2-Methyl-1-hydroxybutyl-ThPP + Enzyme N6-(lipoyl)lysine <=> [Dihydrolipoyllysine-residue (2-methylpropanoyl)transferase] S-(2-methylbutanoyl)dihydrolipoyllysine + Thiamin diphosphate (R07604, EC 1.2.4.4). Catalysed by 2-oxoisovalerate dehydrogenase E1 component subunit alpha: bckdha; 2-oxoisovalerate dehydrogenase E1 component subunit beta: bckdhb.
  [Dihydrolipoyllysine-residue (2-methylpropanoyl)transferase] S-(2-methylbutanoyl)dihydrolipoyllysine => (S)-2-Methylbutanoyl-CoA + Enzyme N6-(dihydrolipoyl)lysine. (S)-2-Methylbutanoyl-CoA + Enzyme N6-(dihydrolipoyl)lysine <=> CoA + [Dihydrolipoyllysine-residue (2-methylpropanoyl)transferase] S-(2-methylbutanoyl)dihydrolipoyllysine (R03174, EC 2.3.1.168). Catalysed by 2-oxoisovalerate dehydrogenase E2 component (dihydrolipoyl transacylase): dbt.
  (S)-2-Methylbutanoyl-CoA => 2-Methylbut-2-enoyl-CoA. (S)-2-Methylbutanoyl-CoA + Acceptor <=> 2-Methylbut-2-enoyl-CoA + Reduced acceptor (R03172, EC 1.3.8.1, 1.3.8.5, 1.3.8.7). Catalysed by butyryl-CoA dehydrogenase: acads (103182182); acyl-CoA dehydrogenase: acadm; short-chain 2-methylacyl-CoA dehydrogenase: acadsb (103185437).
  2-Methylbut-2-enoyl-CoA => (2S,3S)-3-Hydroxy-2-methylbutanoyl-CoA. (2S,3S)-3-Hydroxy-2-methylbutanoyl-CoA <=> 2-Methylbut-2-enoyl-CoA + H2O (R04204, EC 4.2.1.17). Catalysed by enoyl-CoA hydratase: echs1 (103182105); enoyl-CoA hydratase / long-chain 3-hydroxyacyl-CoA dehydrogenase: 103183149.
  (2S,3S)-3-Hydroxy-2-methylbutanoyl-CoA <=> 2-Methylacetoacetyl-CoA. (2S,3S)-3-Hydroxy-2-methylbutanoyl-CoA + NAD+ <=> 2-Methylacetoacetyl-CoA + NADH + H+ (R04203, EC 1.1.1.35). Catalysed by 3-hydroxyacyl-CoA dehydrogenase: hadh (103182114).
  2-Methylacetoacetyl-CoA => Propanoyl-CoA + Acetyl-CoA. Propanoyl-CoA + Acetyl-CoA <=> CoA + 2-Methylacetoacetyl-CoA (R00927, EC 2.3.1.16). Catalysed by acetyl-CoA acyltransferase 2: acaa2 (103187341); acetyl-CoA acyltransferase: hadhb (103183148); acetyl-CoA acyltransferase 1: acaa1 (103191285).
  Acetyl-CoA <=> Acetoacetyl-CoA. 2 Acetyl-CoA <=> CoA + Acetoacetyl-CoA (R00238, EC 2.3.1.16, 2.3.1.9). Catalysed by acetyl-CoA C-acetyltransferase: 103178593, acat1 (103186520), 103191217, 121848070; acetyl-CoA acyltransferase 2: acaa2; acetyl-CoA acyltransferase: hadhb; acetyl-CoA acyltransferase 1: acaa1.
  Acetyl-CoA + Acetoacetyl-CoA => (S)-3-Hydroxy-3-methylglutaryl-CoA. (S)-3-Hydroxy-3-methylglutaryl-CoA + CoA <=> Acetyl-CoA + H2O + Acetoacetyl-CoA (R01978, EC 2.3.3.10). Catalysed by hydroxymethylglutaryl-CoA synthase: hmgcs1 (103173382).
  [Dihydrolipoyllysine-residue (2-methylpropanoyl)transferase] S-(2-methylpropanoyl)dihydrolipoyllysine => 2-Methylpropanoyl-CoA + Enzyme N6-(dihydrolipoyl)lysine. 2-Methylpropanoyl-CoA + Enzyme N6-(dihydrolipoyl)lysine <=> CoA + [Dihydrolipoyllysine-residue (2-methylpropanoyl)transferase] S-(2-methylpropanoyl)dihydrolipoyllysine (R02662, EC 2.3.1.168). Catalysed by 2-oxoisovalerate dehydrogenase E2 component (dihydrolipoyl transacylase): dbt.
  2-Methylpropanoyl-CoA => 2-Methylprop-2-enoyl-CoA. 2-Methylpropanoyl-CoA + Acceptor <=> 2-Methylprop-2-enoyl-CoA + Reduced acceptor (R02661, EC 1.3.8.1, 1.3.8.5, 1.3.8.7, 1.3.99.-). Catalysed by butyryl-CoA dehydrogenase: acads; acyl-CoA dehydrogenase: acadm; short-chain 2-methylacyl-CoA dehydrogenase: acadsb; isobutyryl-CoA dehydrogenase: acad8 (103180256).
  2-Methylprop-2-enoyl-CoA => (S)-3-Hydroxyisobutyryl-CoA. 2-Methylprop-2-enoyl-CoA + H2O <=> (S)-3-Hydroxyisobutyryl-CoA (R04224, EC 4.2.1.17). Catalysed by enoyl-CoA hydratase: echs1; enoyl-CoA hydratase / long-chain 3-hydroxyacyl-CoA dehydrogenase: 103183149.
  (S)-3-Hydroxyisobutyryl-CoA => (S)-3-Hydroxyisobutyrate. (S)-3-Hydroxyisobutyryl-CoA + H2O <=> CoA + (S)-3-Hydroxyisobutyrate (R05064, EC 3.1.2.4). Catalysed by 3-hydroxyisobutyryl-CoA hydrolase: hibch (103176535).
  (S)-3-Hydroxyisobutyrate <=> (S)-Methylmalonate semialdehyde. (S)-3-Hydroxyisobutyrate + NAD+ <=> (S)-Methylmalonate semialdehyde + NADH + H+ (R05066, EC 1.1.1.31). Catalysed by 3-hydroxyisobutyrate dehydrogenase: hibadhb (103183161).
  (S)-Methylmalonate semialdehyde => Methylmalonate. (S)-Methylmalonate semialdehyde + NAD+ + H2O <=> Methylmalonate + NADH + H+ (R03869, EC 1.2.1.3). Catalysed by aldehyde dehydrogenase (NAD+): aldh16a1 (103189441), 103186924, 103184053; aldehyde dehydrogenase family 9 member A1: aldh9a1a.1 (103180031); aldehyde dehydrogenase family 7 member A1: aldh7a1 (103182361).
  Methylmalonate => (R)-Methylmalonyl-CoA. Methylmalonate + CoA + ATP <=> (R)-Methylmalonyl-CoA + AMP + Diphosphate (R03383, EC 6.2.1.-). Catalysed by malonyl-CoA/methylmalonyl-CoA synthetase: acsf3 (103188085).
  3-Methylcrotonyl-CoA <=> 3-Hydroxyisovaleryl-CoA. 3-Hydroxyisovaleryl-CoA <=> 3-Methylcrotonyl-CoA + H2O (R04137, EC 4.2.1.17). Catalysed by enoyl-CoA hydratase: echs1; enoyl-CoA hydratase / long-chain 3-hydroxyacyl-CoA dehydrogenase: 103183149.
  Acetoacetate => Acetoacetyl-CoA. ATP + Acetoacetate + CoA <=> AMP + Diphosphate + Acetoacetyl-CoA (R01357, EC 6.2.1.16). Catalysed by acetoacetyl-CoA synthetase: aacs (103184387).
  L-Valine <=> 3-Methyl-2-oxobutanoic acid. L-Valine + 2-Oxoglutarate <=> 3-Methyl-2-oxobutanoic acid + L-Glutamate (R01214, EC 2.6.1.42). Catalysed by branched-chain amino acid aminotransferase: bcat1, bcat2.
  2-Methyl-3-oxopropanoate => Propanoyl-CoA. 2-Methyl-3-oxopropanoate + CoA + NAD+ <=> Propanoyl-CoA + CO2 + NADH + H+ (R00922, EC 1.2.1.27). Catalysed by malonate-semialdehyde dehydrogenase (acetylating) / methylmalonate-semialdehyde dehydrogenase: aldh6a1 (103186796).
  L-Isoleucine <=> (S)-3-Methyl-2-oxopentanoic acid. L-Isoleucine + 2-Oxoglutarate <=> (S)-3-Methyl-2-oxopentanoic acid + L-Glutamate (R02199, EC 2.6.1.42). Catalysed by branched-chain amino acid aminotransferase: bcat1, bcat2.
  L-3-Aminoisobutanoate <=> (S)-Methylmalonate semialdehyde. L-3-Aminoisobutanoate + 2-Oxoglutarate <=> (S)-Methylmalonate semialdehyde + L-Glutamate (R04188, EC 2.6.1.22). Catalysed by 4-aminobutyrate aminotransferase / (S)-3-amino-2-methylpropionate transaminase: abat (103178828).

## Compounds on the reference map, across all species
Acetyl-CoA; Thiamin diphosphate; Succinyl-CoA; Propanoyl-CoA; L-Leucine; 3-Methyl-2-oxobutanoic acid; Acetoacetate; L-Valine; 4-Methyl-2-oxopentanoate; Acetoacetyl-CoA; 2-Methyl-3-oxopropanoate; (S)-3-Hydroxy-3-methylglutaryl-CoA; L-Isoleucine; 2-Methylpropanoyl-CoA; (S)-3-Methyl-2-oxopentanoic acid; (S)-Methylmalonyl-CoA; (R)-3-Amino-2-methylpropanoate; (R)-Methylmalonyl-CoA; Methylmalonate; 3-Methylbutanoyl-CoA; 3-Methylcrotonyl-CoA; 3-Methylglutaconyl-CoA; L-3-Aminoisobutanoate; 2-Methylacetoacetyl-CoA; 2-Methylbut-2-enoyl-CoA; 2-Methylprop-2-enoyl-CoA; (2S,3S)-3-Hydroxy-2-methylbutanoyl-CoA; Branched chain fatty acid; 3-Hydroxyisovaleryl-CoA; (S)-3-Hydroxyisobutyryl-CoA; (S)-3-Hydroxyisobutyrate; (S)-Methylmalonate semialdehyde; Enzyme N6-(lipoyl)lysine; Enzyme N6-(dihydrolipoyl)lysine; 3-Methyl-1-hydroxybutyl-ThPP; [Dihydrolipoyllysine-residue (2-methylpropanoyl)transferase] S-(3-methylbutanoyl)dihydrolipoyllysine; 2-Methyl-1-hydroxypropyl-ThPP; [Dihydrolipoyllysine-residue (2-methylpropanoyl)transferase] S-(2-methylpropanoyl)dihydrolipoyllysine; 2-Methyl-1-hydroxybutyl-ThPP; [Dihydrolipoyllysine-residue (2-methylpropanoyl)transferase] S-(2-methylbutanoyl)dihydrolipoyllysine; (S)-2-Methylbutanoyl-CoA; 3-Hydroxyisovalerate

## Modules complete in this genome
  Leucine degradation, leucine => acetoacetate + acetyl-CoA (M00036)
  Propanoyl-CoA metabolism, propanoyl-CoA => succinyl-CoA (M00741)

## Related pathways
  Citrate cycle (TCA cycle); Pyrimidine metabolism; Valine, leucine and isoleucine biosynthesis; Propanoate metabolism; Terpenoid backbone biosynthesis
